Organism: Dyadobacter psychrophilus. Proteins placed by automatic annotation (unreviewed entries).

Sub-pathway: CDP-diacylglycerol from sn-glycerol 3-phosphate
Step 3 of 3: phosphatidate cytidylyltransferase (EC 2.7.7.41). Genes: SAMN05660293_03505 (A0A1T5FW53)
  a 1,2-diacyl-sn-glycero-3-phosphate + CTP + H(+) = a CDP-1,2-diacyl-sn-glycerol + diphosphate [RHEA:16229]

Pathway: CDP-diacylglycerol biosynthesis (phospholipid metabolism) in Dyadobacter psychrophilus.
